# Redox homeostasis > glutathione-based redox regulation > glutathione S-transferase activities > class tau glutathione S-transferase

Organism: Eragrostis curvula
Source: MapMan bin assignment (PLAZA 5.0)

Genes assigned to this bin (36):
EJB05_01424 EJB05_05438 EJB05_14892 EJB05_15908 EJB05_15909 EJB05_15910 EJB05_17342 EJB05_17343 EJB05_17344 EJB05_17345 EJB05_18801 EJB05_18805 EJB05_18806 EJB05_18809 EJB05_23633 EJB05_23634 EJB05_23635 EJB05_23636 EJB05_23637 EJB05_23638 EJB05_23639 EJB05_25816 EJB05_25847 EJB05_26441 EJB05_37727
EJB05_41342 EJB05_41528 EJB05_43341 EJB05_43345 EJB05_43346 EJB05_43360 EJB05_43361 EJB05_43392 EJB05_55272 EJB05_55274 EJB05_55275

Identifier: 10.3.3.3
Parent bin: Redox homeostasis > glutathione-based redox regulation > glutathione S-transferase activities
